Lysine biosynthesis - Bacteroides caecimuris
KEGG pathway bcae00300
Organism: Bacteroides caecimuris (Prokaryotes > Bacteria > Bacteroidota > Bacteroides)
Genes are placed on KEGG's reference pathway by orthology. The organism may not use every step.
Only part of this genome's gene assignments is listed here.
Class: Metabolism > Amino acid metabolism

Lysine biosynthesis, DAP aminotransferase pathway, aspartate => lysine (module M00527, complete in this genome)
Step 1: L-Aspartate => 4-Phospho-L-aspartate. ATP + L-Aspartate <=> ADP + 4-Phospho-L-aspartate (R00480, EC 2.7.2.4). Catalysed by aspartate kinase: A4V03_11080; bifunctional aspartokinase / homoserine dehydrogenase 1: A4V03_14610.
Step 2: 4-Phospho-L-aspartate => L-Aspartate 4-semialdehyde. L-Aspartate 4-semialdehyde + Orthophosphate + NADP+ <=> 4-Phospho-L-aspartate + NADPH + H+ (R02291, EC 1.2.1.11). Catalysed by aspartate-semialdehyde dehydrogenase: A4V03_00360.
Step 3: L-Aspartate 4-semialdehyde => (2S,4S)-4-Hydroxy-2,3,4,5-tetrahydrodipicolinate. L-Aspartate 4-semialdehyde + Pyruvate <=> (2S,4S)-4-Hydroxy-2,3,4,5-tetrahydrodipicolinate + H2O (R10147, EC 4.3.3.7). Catalysed by 4-hydroxy-tetrahydrodipicolinate synthase: A4V03_08440.
Step 4: (2S,4S)-4-Hydroxy-2,3,4,5-tetrahydrodipicolinate => 2,3,4,5-Tetrahydrodipicolinate. 2,3,4,5-Tetrahydrodipicolinate + NAD+ + H2O <=> (2S,4S)-4-Hydroxy-2,3,4,5-tetrahydrodipicolinate + NADH + H+ (R04198, EC 1.17.1.8). Catalysed by 4-hydroxy-tetrahydrodipicolinate reductase: A4V03_18865. Alternatively: 2,3,4,5-Tetrahydrodipicolinate + NADP+ + H2O <=> (2S,4S)-4-Hydroxy-2,3,4,5-tetrahydrodipicolinate + NADPH + H+ (R04199, EC 1.17.1.8). Catalysed by 4-hydroxy-tetrahydrodipicolinate reductase: A4V03_18865.
Step 5: 2,3,4,5-Tetrahydrodipicolinate <=> LL-2,6-Diaminoheptanedioate. LL-2,6-Diaminoheptanedioate + 2-Oxoglutarate <=> 2,3,4,5-Tetrahydrodipicolinate + L-Glutamate + H2O (R07613, EC 2.6.1.83). Catalysed by LL-diaminopimelate aminotransferase: A4V03_01635, A4V03_10180.
Step 6: LL-2,6-Diaminoheptanedioate <=> meso-2,6-Diaminoheptanedioate (R02735, EC 5.1.1.7). Catalysed by diaminopimelate epimerase: A4V03_10175.
Step 7: meso-2,6-Diaminoheptanedioate => L-Lysine. meso-2,6-Diaminoheptanedioate <=> L-Lysine + CO2 (R00451, EC 4.1.1.20). Catalysed by diaminopimelate decarboxylase: A4V03_11075.

Further reactions
N-Succinyl-2-L-amino-6-oxoheptanedioate <=> N-Succinyl-LL-2,6-diaminoheptanedioate. N-Succinyl-LL-2,6-diaminoheptanedioate + 2-Oxoglutarate <=> N-Succinyl-2-L-amino-6-oxoheptanedioate + L-Glutamate (R04475, EC 2.6.1.17). Catalysed by acetylornithine/N-succinyldiaminopimelate aminotransferase: A4V03_00820.
L-2-Amino-6-oxoheptanedioate <=> meso-2,6-Diaminoheptanedioate. meso-2,6-Diaminoheptanedioate + NADP+ + H2O <=> L-2-Amino-6-oxoheptanedioate + Ammonia + NADPH + H+ (R02755, EC 1.4.1.16). Catalysed by diaminopimelate dehydrogenase: A4V03_13265.
meso-2,6-Diaminoheptanedioate => UDP-N-acetylmuramoyl-L-alanyl-gamma-D-glutamyl-meso-2,6-diaminopimelate. ATP + UDP-N-acetylmuramoyl-L-alanyl-D-glutamate + meso-2,6-Diaminoheptanedioate <=> ADP + Orthophosphate + UDP-N-acetylmuramoyl-L-alanyl-gamma-D-glutamyl-meso-2,6-diaminopimelate (R02788, EC 6.3.2.13). Catalysed by UDP-N-acetylmuramoyl-L-alanyl-D-glutamate--2,6-diaminopimelate ligase: A4V03_19615.
UDP-N-acetylmuramoyl-L-alanyl-gamma-D-glutamyl-meso-2,6-diaminopimelate => UDP-N-acetylmuramoyl-L-alanyl-D-glutamyl-6-carboxy-L-lysyl-D-alanyl-D-alanine. ATP + UDP-N-acetylmuramoyl-L-alanyl-gamma-D-glutamyl-meso-2,6-diaminopimelate + D-Alanyl-D-alanine <=> ADP + Orthophosphate + UDP-N-acetylmuramoyl-L-alanyl-D-glutamyl-6-carboxy-L-lysyl-D-alanyl-D-alanine (R04617, EC 6.3.2.10). Catalysed by Alr-MurF fusion protein: A4V03_02100; UDP-N-acetylmuramoyl-tripeptide--D-alanyl-D-alanine ligase: A4V03_00405.
L-Homoserine <=> L-Aspartate 4-semialdehyde. L-Homoserine + NAD+ <=> L-Aspartate 4-semialdehyde + NADH + H+ (R01773, EC 1.1.1.3). Catalysed by bifunctional aspartokinase / homoserine dehydrogenase 1: A4V03_14610.
L-Homoserine <=> L-Aspartate 4-semialdehyde. L-Homoserine + NADP+ <=> L-Aspartate 4-semialdehyde + NADPH + H+ (R01775, EC 1.1.1.3). Catalysed by bifunctional aspartokinase / homoserine dehydrogenase 1: A4V03_14610.

Modules complete in this genome
Lysine biosynthesis, DAP dehydrogenase pathway, aspartate => lysine (M00526)
Lysine biosynthesis, DAP aminotransferase pathway, aspartate => lysine (M00527)
